Organism: Massilia antarctica P8398, genome GCF_015689335.1 (Betaproteobacteria); 22 of 27 orthologous groups of one pathway present.

- FimT, Type IV pilus assembly protein FimT or FimU (COG4970): IV454_RS27005 (WP_206092857.1, 194 aa), IV454_RS30105 (WP_206089292.1, 189 aa)
- GspC, Type II secretion system/type IV pili GspC/PulC/PilP protein, contains PDZ domain (COG3031): IV454_RS32765 (WP_229522157.1, 207 aa)
- GspD, Type II/type III secretion systems/type IV pilus secretin GspD/PulD/PilQ/YscC/InvG/EscC/HrcC,GspD/ SctC family (COG1450): IV454_RS07505 (WP_206090960.1, 439 aa), IV454_RS09495 (WP_206092621.1, 749 aa), IV454_RS18800 (WP_229521701.1, 624 aa), IV454_RS18825 (WP_206087317.1, 555 aa), IV454_RS22075 (WP_206087849.1, 621 aa), IV454_RS22155 (WP_206087863.1, 593 aa), IV454_RS28085 (WP_206088830.1, 624 aa)
- GspE, Type II secretion system/type IV pilus assembly ATPase GspE/PulE/PilB (COG2804): IV454_RS01400 (WP_229522388.1, 546 aa), IV454_RS01435 (WP_206089864.1, 742 aa), IV454_RS07160 (WP_206090900.1, 565 aa), IV454_RS09500 (WP_054265687.1, 481 aa), IV454_RS14130 (WP_054266483.1, 575 aa), IV454_RS17065 (WP_054268175.1, 557 aa), IV454_RS18840 (WP_229522338.1, 516 aa), IV454_RS18855 (WP_206087323.1, 323 aa), IV454_RS22065 (WP_206087847.1, 567 aa), IV454_RS22090 (WP_206087852.1, 567 aa), IV454_RS28110 (WP_229522372.1, 549 aa), IV454_RS31915 (WP_206089564.1, 789 aa), IV454_RS31935 (WP_229521966.1, 588 aa)
- GspF, Type II secretion system/type IV pilus membrane platform protein GspF/PulF/PilC (COG1459): IV454_RS07165 (WP_206090901.1, 396 aa), IV454_RS09505 (WP_206091278.1, 406 aa), IV454_RS14125 (WP_206091953.1, 408 aa), IV454_RS17060 (WP_206087048.1, 395 aa), IV454_RS18845 (WP_206087321.1, 358 aa), IV454_RS22060 (WP_206087846.1, 401 aa), IV454_RS22095 (WP_206087853.1, 411 aa), IV454_RS27510 (WP_206088745.1, 327 aa), IV454_RS28115 (WP_206088836.1, 393 aa)
- GspL, Type II secretion system/type IV pilus alignment protein GspL/PulL/PilM (COG4972): IV454_RS10640 (WP_054265867.1, 357 aa), IV454_RS22135 (WP_206087859.1, 313 aa)
- GspM, Type II secretion system/type IV pilus alignment protein GspM/PulM/PilN (COG3166): IV454_RS10645 (WP_206091429.1, 219 aa), IV454_RS28100 (WP_206088833.1, 189 aa)
- GspN, Type II secretion system protein GspN/PulN (COG6001): IV454_RS09490 (WP_054265686.1, 259 aa)
- GspO, Type II secretion system/type IV prepilin peptidase GspO/PulO/PilD (COG1989): IV454_RS14120 (WP_206091952.1, 297 aa)
- GspO, Type II secretion system/type IV prepilin peptidase GspO/PulO/PilD (COG2165): IV454_RS07120 (WP_206090893.1, 184 aa), IV454_RS07125 (WP_206090894.1, 127 aa), IV454_RS07130 (WP_206090895.1, 156 aa), IV454_RS09455 (WP_206091274.1, 150 aa), IV454_RS09460 (WP_206092619.1, 156 aa), IV454_RS09465 (WP_054265682.1, 125 aa), IV454_RS17055 (WP_054267020.1, 147 aa), IV454_RS17095 (WP_206087054.1, 160 aa), IV454_RS17100 (WP_229521658.1, 129 aa), IV454_RS17105 (WP_229521660.1, 276 aa), IV454_RS22040 (WP_206087842.1, 235 aa), IV454_RS22100 (WP_206087854.1, 177 aa), IV454_RS22110 (WP_229521779.1, 212 aa), IV454_RS22120 (WP_206087856.1, 280 aa), IV454_RS28060 (WP_206088825.1, 166 aa), IV454_RS28080 (WP_206088829.1, 154 aa), IV454_RS33370 (WP_282445563.1, 174 aa)
- ComE, Type II secretion system/DNA uptake membrane channel ComE/HofQ (COG4796): IV454_RS07135 (WP_229522109.1, 661 aa), IV454_RS10660 (WP_229522313.1, 719 aa), IV454_RS17090 (WP_307730071.1, 635 aa)
- PulJ, Type II secretion system protein PulJ/XcpW (COG4795): IV454_RS09470 (WP_206091275.1, 232 aa)
- PilO, Type II secretion system/type IV pilus alignment protein PilO (COG3167): IV454_RS10650 (WP_229522181.1, 225 aa)
- FimV, Type IV pilus assembly protein FimV (COG3170): IV454_RS16055 (WP_206092238.1, 346 aa), IV454_RS32065 (WP_206089584.1, 948 aa)
- PilA, Type IV pilus major pilin PilA (COG4969): IV454_RS04375 (WP_206090482.1, 150 aa), IV454_RS04385 (WP_282961400.1, 148 aa), IV454_RS04390 (WP_282961401.1, 144 aa), IV454_RS04415 (WP_282961402.1, 148 aa), IV454_RS04435 (WP_282961403.1, 144 aa), IV454_RS33295 (WP_206090486.1, 147 aa)
- PilE, Type IV pilus minor pilin/pseudopilin PilE (COG4968): IV454_RS26980 (WP_282961377.1, 135 aa), IV454_RS30110 (WP_206089293.1, 149 aa)
- PilF, Type IV pilus assembly pilotin PilF, contains TPR repeats (COG3063): IV454_RS02670 (WP_206090120.1, 397 aa), IV454_RS03845 (WP_229522049.1, 395 aa), IV454_RS08820 (WP_206091171.1, 922 aa), IV454_RS08830 (WP_206091172.1, 922 aa), IV454_RS09020 (WP_206091202.1, 208 aa), IV454_RS10695 (WP_206091435.1, 617 aa), IV454_RS11395 (WP_206091542.1, 159 aa), IV454_RS21455 (WP_206087743.1, 464 aa), IV454_RS23490 (WP_206088085.1, 927 aa), IV454_RS24010 (WP_206088172.1, 382 aa), IV454_RS24375 (WP_206088236.1, 723 aa), IV454_RS31225 (WP_229521953.1, 286 aa)
- PilT, Type IV pilus retraction ATPase PilT/PilU (COG2805): IV454_RS13580 (WP_054266383.1, 347 aa), IV454_RS18890 (WP_206087329.1, 364 aa), IV454_RS29030 (WP_054263332.1, 384 aa)
- PilV, Type IV pilus minor pilin/pseudopilin PilV (COG4967): IV454_RS22115 (WP_206087855.1, 204 aa), IV454_RS27000 (WP_206088672.1, 144 aa), IV454_RS30130 (WP_206089296.1, 193 aa)
- PilW, Type IV pilus minor pilin/pseudopilin PilW (COG4966): IV454_RS26995 (WP_206092856.1, 272 aa)
- PilX, Type IV pilus assembly protein PilX (COG4726): IV454_RS26990 (WP_206088671.1, 184 aa), IV454_RS30120 (WP_229521921.1, 206 aa)
- PilY1, Type IV pilus tip-associated adhesin PilY1 (COG3419): IV454_RS26985 (WP_206088670.1, 1165 aa), IV454_RS30115 (WP_206089294.1, 1269 aa)
Not found in this genome: EpsS (COG6003), GspS (COG6002), PilJ (COG6004), PilX2 (COG6006), PilY2 (COG6005)

Pathway or system: Type II secretion/Type IV pili.
